EMBL GEMs Lactobacillus concavus DSM 17758: Lipopolysaccharide Biosynthesis / Recycling
Organism: Lactobacillus concavus DSM 17758
4 reactions.
The model file names no subsystems; reactions are grouped by the subsystem or pathway that their identifiers have in BiGG, VMH, KEGG or MetaCyc, so a group may be only a fragment of its pathway.

1. Galactosyltransferase LPS O antigen biosynthesis
   Undecaprenyl phosphate + UDPgalactose -> UMP + Undecaprenyl-diphosphate-galactose  (cytosol)

2. Rhamnosyl transferase LPS O antigen biosynthesis
   DTDP-L-rhamnose + Undecaprenyl-diphosphate-galactose -> DTDP + H+ + Undecaprenyl-diphosphate-galactose-rhamnose  (cytosol)

3. Mannosyl transferase LPS O antigen biosynthesis
   GDP-D-mannose + Undecaprenyl-diphosphate-galactose-rhamnose -> GDP + H+ + Undecaprenyl-diphosphate-galactose-rhamnose-mannose  (cytosol)

4. Abequosyl transferase LPS O antigen biosynthesis
   Undecaprenyl-diphosphate-galactose-rhamnose-mannose + CDP-abequose -> CDP + H+ + Undecaprenyl diphosphate galactose-rhamnose-mannose-abequose  (cytosol)